Organism: Trifolium pratense
Source: MapMan bin assignment (PLAZA 5.0)

Genes assigned to this bin (1):
- TPR.G26890

MapMan bin: Cell cycle organisation > mitosis and meiosis > chromatin condensation > condensin II complex > component CAP-D2B
Identifier: 13.3.1.3.1
Parent bin: Cell cycle organisation > mitosis and meiosis > chromatin condensation > condensin II complex
